A KEGG organism pathway
Organism: Defluviicoccus sp. SSA4 (Prokaryotes > Bacteria > Alphaproteobacteria > Defluviicoccus)
Derived from the reference map by orthology, which does not show that the pathway is active here.

[Reactions]
* Acetyl-CoA <=> Acetyl phosphate. Acetyl-CoA + Orthophosphate <=> CoA + Acetyl phosphate (R00230, EC 2.3.1.8). Catalysed by phosphate acetyltransferase: HWD60_12485.
* L-Glutamate => 2-Oxoglutarate. L-Glutamate + NAD+ + H2O <=> 2-Oxoglutarate + Ammonia + NADH + H+ (R00243, EC 1.4.1.2). Catalysed by glutamate dehydrogenase: HWD60_17695.
* Taurine => 5-L-Glutamyl-taurine. (5-L-Glutamyl)-peptide + Taurine <=> Peptide + 5-L-Glutamyl-taurine (R01687, EC 2.3.2.2). Catalysed by gamma-glutamyltranspeptidase / glutathione hydrolase: HWD60_01535, HWD60_01945.

The pathway described above: Taurine and hypotaurine metabolism - Defluviicoccus sp. SSA4
KEGG pathway dex00430
Class: Metabolism > Metabolism of other amino acids
